Organism: Zea mays
Source: MapMan bin assignment (PLAZA 5.0)

Helicase component eIF4A3 (2):
- LOC103627913 (eukaryotic initiation factor 4A-III homolog A)
- LOC732749 (RH2 protein-like)

Component Magoh (2):
- LOC100279432 (protein mago nashi)
- LOC100280575 (uncharacterized LOC100280575)

Component Y14 (3):
- LOC100280761 (RNA-binding protein 8A)
- LOC100283893 (RNA-binding protein 8A)
- LOC100283928 (uncharacterized LOC100283928)

Component CASC3 (4):
LOC100191432 LOC100193574 LOC100382646 LOC103635880

MapMan bin: Protein biosynthesis > mRNA quality control > Exon Junction complex (EJC) > core components
Identifier: 17.3.1.1
Parent bin: Protein biosynthesis > mRNA quality control > Exon Junction complex (EJC)
Child terms with annotated genes: Protein biosynthesis > mRNA quality control > Exon Junction complex (EJC) > core components > helicase component eIF4A3 (2); Protein biosynthesis > mRNA quality control > Exon Junction complex (EJC) > core components > component Magoh (2); Protein biosynthesis > mRNA quality control > Exon Junction complex (EJC) > core components > component Y14 (3); Protein biosynthesis > mRNA quality control > Exon Junction complex (EJC) > core components > component CASC3 (4)
